N-acetylmuramate degradation in Lachnoanaerobaculum gingivalis

Class: Amino-sugar metabolism. Proteins placed by automatic annotation (unreviewed entries).

Member: N-acetylmuramic acid 6-phosphate etherase (EC 4.2.1.126). Genes: murQ (EHV10_00030, A0A3P3QZ84)
  N-acetyl-D-muramate 6-phosphate + H2O = N-acetyl-D-glucosamine 6-phosphate + (R)-lactate [RHEA:26410]
